Histidine metabolism in Tsukamurella pseudospumae JCM 13375
Subsystem of EMBL GEMs Tsukamurella pseudospumae JCM 13375, a genome-scale metabolic model of Tsukamurella pseudospumae JCM 13375. It holds 10 reactions and 10 genes.
The model file names no subsystems; reactions are grouped by the subsystem or pathway that their identifiers have in BiGG, VMH, KEGG or MetaCyc, so a group may be only a fragment of its pathway.

1. Phosphoribosylpyrophosphate synthetase, EC 2.7.6.1
   ATP + Alpha-D-Ribose 5-phosphate <=> AMP + H+ + 5-Phospho-alpha-D-ribose 1-diphosphate  (cytosol)
   Genes: WP_068574924.1

2. ATP phosphoribosyltransferase, EC 2.4.2.17
   ATP + 5-Phospho-alpha-D-ribose 1-diphosphate => Diphosphate + 1-(5-Phosphoribosyl)-ATP  (cytosol)
   Genes: WP_068569581.1

3. Phosphoribosyl-ATP pyrophosphatase, EC 3.6.1.31
   H2O + 1-(5-Phosphoribosyl)-ATP => H+ + Diphosphate + 1-(5-Phosphoribosyl)-AMP  (cytosol)
   Genes: WP_068569578.1

4. Phosphoribosyl-AMP cyclohydrolase, EC 3.5.4.19
   H2O + 1-(5-Phosphoribosyl)-AMP => 1-(5-Phosphoribosyl)-5-[(5-phosphoribosylamino)methylideneamino]imidazole-4-carboxamide  (cytosol)
   Genes: WP_068569451.1

5. 1-(5-phosphoribosyl)-5-[(5-phosphoribosylamino)methylideneamino)imidazole-4-carboxamide isomerase, EC 5.3.1.16
   1-(5-Phosphoribosyl)-5-[(5-phosphoribosylamino)methylideneamino]imidazole-4-carboxamide <=> 5-[(5-phospho-1-deoxyribulos-1-ylamino)methylideneamino]-1-(5-phosphoribosyl)imidazole-4-carboxamide  (cytosol)
   Genes: WP_068743396.1

6. Imidazole-glycerol-3-phosphate synthase, EC 4.1.3.-
   L-Glutamine + 5-[(5-phospho-1-deoxyribulos-1-ylamino)methylideneamino]-1-(5-phosphoribosyl)imidazole-4-carboxamide => 5-Amino-1-(5-Phospho-D-ribosyl)imidazole-4-carboxamide + D-erythro-1-(Imidazol-4-yl)glycerol 3-phosphate + L-Glutamate + H+  (cytosol)
   Genes: WP_068569450.1

7. Imidazoleglycerol-phosphate dehydratase, EC 4.2.1.19
   D-erythro-1-(Imidazol-4-yl)glycerol 3-phosphate => H2O + 3-(Imidazol-4-yl)-2-oxopropyl phosphate  (cytosol)
   Genes: WP_068569437.1

8. Histidinol-phosphate transaminase, EC 2.6.1.9
   L-Glutamate + 3-(Imidazol-4-yl)-2-oxopropyl phosphate => 2-Oxoglutarate + L-Histidinol phosphate  (cytosol)
   Genes: WP_068569436.1 or WP_082789234.1

9. Histidinol-phosphatase, EC 3.1.3.15
   H2O + L-Histidinol phosphate => L-Histidinol + Phosphate  (cytosol)

10. Histidinol dehydrogenase, EC 1.1.1.23
   H2O + L-Histidinol + 2 NAD+ => 3 H+ + L-Histidine + 2 NADH  (cytosol)
   Genes: WP_068743408.1